One subsystem of KBase model GCF_000217995.1, a genome-scale metabolic model of Methanosalsum zhilinae DSM 4017: 13 reactions and 13 genes.
The model file names no subsystems; reactions are grouped by the subsystem or pathway that their identifiers have in BiGG, VMH, KEGG or MetaCyc, so a group may be only a fragment of its pathway.

- Acetyl-CoA + L-Serine => CoA + O-Acetyl-L-serine in the cytosol. acetyl-CoA:L-serine O-acetyltransferase (EC 2.3.1.30), encoded by MZHIL_RS10140.
- H2S + O-Acetyl-L-serine => Acetate + L-Cysteine in the cytosol. O3-acetyl-L-serine:hydrogen-sulfide 2-amino-2-carboxyethyltransferase (EC 2.5.1.47, 2.5.1.65), encoded by cysK [MZHIL_RS10145].
- Phosphate + 5-Methylthioadenosine <=> Adenine + methylthioribose-1-phosphate in the cytosol. S-methyl-5'-thioadenosine:phosphate S-methyl-5-thio-alpha-D-ribosyl-transferase (EC 2.4.2.28), encoded by mtnP [MZHIL_RS01440] and MZHIL_RS04060.
- methylthioribose-1-phosphate <=> methylthioribulose-1-phosphate in the cytosol. 5-Methylthio-5-deoxy-D-ribose-1-phosphate ketol-isomerase (EC 5.3.1.23), encoded by MZHIL_RS08580.
- H2S + O-Succinyl-L-homoserine => Succinate + Homocysteine in the cytosol. O4-succinyl-L-homoserine:hydrogen sulfide S-(3-amino-3-carboxypropyl)transferase (EC 2.5.1.-, 2.5.1.48), encoded by MZHIL_RS04210.
- Homocysteine + 5-Methyltetrahydropteroyltri-L-glutamate <=> L-Methionine + Tetrahydropteroyltri-L-glutamate in the cytosol. 5-Methyltetrahydropteroyltri-L-glutamate:L-homocysteine S-methyltransferase (EC 2.1.1.14), encoded by MZHIL_RS00060.
- H2O + ATP + L-Methionine => Phosphate + PPi + S-Adenosyl-L-methionine + H+ in the cytosol. ATP:L-methionine S-adenosyltransferase (EC 2.5.1.6), encoded by MZHIL_RS00480 and MZHIL_RS01980.
- H2O + L-Methionine + trdox <=> L-Methionine S-oxide + trdrd in the cytosol. L-methionine:oxidized-thioredoxin S-oxidoreductase (EC 1.8.4.13, 1.8.4.14), encoded by msrA [MZHIL_RS01765] and msrA [MZHIL_RS03595].
- H2S2O3 + O-Acetyl-L-homoserine + trdrd => Acetate + H+ + Sulfite + Homocysteine + trdox in the cytosol. O-acetyl-L-homoserine acetate-lyase (L-homocysteine forming), encoded by MZHIL_RS04210.
- Homocysteine + 5-Methyltetrahydrofolate <=> L-Methionine + Tetrahydrofolate in the cytosol. 5-Methyltetrahydrofolate:L-homocysteine S-methyltransferase (EC 2.1.1.13), encoded by MZHIL_RS01845.
- H2O + S-Adenosyl-homocysteine <=> Homocysteine + Adenosine in the cytosol. S-Adenosyl-L-homocysteine hydrolase (EC 3.3.1.1), encoded by MZHIL_RS02555.
- Acetyl-CoA + L-Homoserine => CoA + O-Acetyl-L-homoserine in the cytosol. Acetyl-CoA:L-homoserine O-acetyltransferase (EC 2.3.1.31), encoded by metX [MZHIL_RS04205].
- H2S + O-Acetyl-L-homoserine => Acetate + Homocysteine in the cytosol. O-acetyl-L-homoserine:hydrogen sulfide S-(3-amino-3-carboxypropyl)transferase (EC 2.5.1.49, 4.2.99.10), encoded by MZHIL_RS04210.

Genes: MZHIL_RS10140, cysK, MZHIL_RS08580, mtnP, MZHIL_RS04060, MZHIL_RS04210, MZHIL_RS00060, MZHIL_RS00480, MZHIL_RS01980, msrA, metX, MZHIL_RS01845, MZHIL_RS02555

Subsystem: Cysteine and methionine metabolism